Pentose phosphate pathway in Geobacillus stearothermophilus ATCC 7953
Subsystem of AGORA2 Geobacillus stearothermophilus ATCC 7953, a genome-scale metabolic model of Geobacillus stearothermophilus ATCC 7953, version 2.01. It holds 20 reactions and 16 genes.
Reactions are grouped by the subsystem they have in other AGORA2 strains.

1. Deoxyribokinase, EC 2.7.1.15
   ATP + 2-deoxy-D-ribose -> 2-deoxy-D-ribose 5-phosphate(2-) + ADP + proton  (cytoplasm)
   Genes: g.241233.CDS.491

2. 2-Deoxy-D-ribose-5-phosphate acetaldehyde-lyase, EC 4.1.2.4
   2-deoxy-D-ribose 5-phosphate(2-) <-> Acetaldehyde + Glyceraldehyde 3-phosphate  (cytoplasm)
   Genes: g.241233.CDS.1713

3. Transaldolase, EC 2.2.1.2
   Glyceraldehyde 3-phosphate + Sedoheptulose 7-phosphate <-> D-Erythrose 4-phosphate + D-Fructose 6-phosphate  (cytoplasm)
   Genes: g.241233.CDS.3073

4. Sedoheptulose 1,7-bisphosphate D-glyceraldehyde-3-phosphate-lyase, EC 4.1.2.13
   Sedoheptulose 1,7-bisphosphate <-> Dihydroxyacetone phosphate + D-Erythrose 4-phosphate  (cytoplasm)
   Genes: g.241233.CDS.3001

5. Transketolase, EC 2.2.1.1
   D-Erythrose 4-phosphate + D-xylulose 5-phosphate(2-) <-> D-Fructose 6-phosphate + Glyceraldehyde 3-phosphate  (cytoplasm)
   Genes: g.241233.CDS.2916

6. Transketolase, EC 2.2.1.1
   alpha-D-Ribose 5-phosphate + D-xylulose 5-phosphate(2-) <-> Glyceraldehyde 3-phosphate + Sedoheptulose 7-phosphate  (cytoplasm)
   Genes: g.241233.CDS.2916

7. ATPSedoheptulose 7-phosphate 1-phosphotransferase, EC 2.7.1.11
   ATP + Sedoheptulose 7-phosphate -> ADP + proton + Sedoheptulose 1,7-bisphosphate  (cytoplasm)
   Genes: g.241233.CDS.343

8. 2-Deoxy-D-Ribose 1-Phosphate 1, 5-Phosphomutase Ec:5.4.2.7
   2-Deoxy-D-ribose 1-phosphate <-> 2-deoxy-D-ribose 5-phosphate(2-)  (cytoplasm)
   Genes: g.241233.CDS.2456

9. beta-D-Glucose-6-phosphateNADP+ 1-oxoreductase, EC 1.1.1.49
   beta-D-glucose 6-phosphate + Nicotinamide adenine dinucleotide phosphate <-> 6-phospho-D-glucono-1,5-lactone + proton + Nicotinamide adenine dinucleotide phosphate - reduced  (cytoplasm)
   Genes: g.241233.CDS.2866

10. glucose 6-phosphate dehydrogenase
   D-Glucose 6-phosphate + Nicotinamide adenine dinucleotide phosphate -> 6-phospho-D-glucono-1,5-lactone + proton + Nicotinamide adenine dinucleotide phosphate - reduced  (cytoplasm)
   Genes: g.241233.CDS.2866

11. Phosphogluconate Dehydrogenase, EC 1.1.1.351, 1.1.1.44
   6-Phospho-D-gluconate + Nicotinamide adenine dinucleotide phosphate -> Carbon dioxide + Nicotinamide adenine dinucleotide phosphate - reduced + D-ribulose 5-phosphate(2-)  (cytoplasm)
   Genes: g.241233.CDS.2503

12. Ribulose 5-Phosphate 3-Epimerase, EC 5.1.3.1
   D-ribulose 5-phosphate(2-) <-> D-xylulose 5-phosphate(2-)  (cytoplasm)
   Genes: g.241233.CDS.1135 or g.241233.CDS.315

13. Ribose-5-Phosphate Isomerase, EC 5.3.1.6
   alpha-D-Ribose 5-phosphate <-> D-ribulose 5-phosphate(2-)  (cytoplasm)
   Genes: g.241233.CDS.2951

14. phosphogluconate dehydrogenase, NAD-dependent
   6-Phospho-D-gluconate + Nicotinamide adenine dinucleotide -> Carbon dioxide + Nicotinamide adenine dinucleotide - reduced + D-ribulose 5-phosphate(2-)  (cytoplasm)
   Genes: g.241233.CDS.2503

15. beta-D-Glucose:NAD+ 1-oxoreductase, EC 1.1.1.47
   beta D-glucose + Nicotinamide adenine dinucleotide <-> Gluconolactone + proton + Nicotinamide adenine dinucleotide - reduced  (cytoplasm)
   Genes: g.241233.CDS.2555 or g.241233.CDS.1928 or g.241233.CDS.2555 or g.241233.CDS.1928

16. beta-D-Glucose:NADP+ 1-oxoreductase, EC 1.1.1.47
   beta D-glucose + Nicotinamide adenine dinucleotide phosphate <-> Gluconolactone + proton + Nicotinamide adenine dinucleotide phosphate - reduced  (cytoplasm)
   Genes: g.241233.CDS.2555 or g.241233.CDS.1928 or g.241233.CDS.1928 or g.241233.CDS.2555

17. Phosphopentomutase, EC 5.4.2.-, 5.4.2.2, 5.4.2.7
   alpha-D-Ribose 1-phosphate <-> alpha-D-Ribose 5-phosphate  (cytoplasm)
   Genes: g.241233.CDS.2456

18. Phosphoribosylpyrophosphate Synthetase, EC 2.7.6.1
   ATP + alpha-D-Ribose 5-phosphate <-> AMP + proton + 5-Phospho-alpha-D-ribose 1-diphosphate  (cytoplasm)
   Genes: g.241233.CDS.487

19. Ribokinase, EC 2.7.1.15
   ATP + D-ribose -> ADP + proton + alpha-D-Ribose 5-phosphate  (cytoplasm)
   Genes: g.241233.CDS.491

20. D-Ribulokinase, EC 2.7.1.47
   ATP + D-ribulose -> ADP + proton + D-ribulose 5-phosphate(2-)  (cytoplasm)
   Genes: g.241233.CDS.1009

Genes: g.241233.CDS.491, g.241233.CDS.1713, g.241233.CDS.3001, g.241233.CDS.2866, g.241233.CDS.2503, g.241233.CDS.2555, g.241233.CDS.1928, g.241233.CDS.343, g.241233.CDS.2456, g.241233.CDS.487, g.241233.CDS.1009, g.241233.CDS.1135, g.241233.CDS.315, g.241233.CDS.2951, g.241233.CDS.3073, g.241233.CDS.2916